One subsystem of EMBL GEMs Listeria weihenstephanensis FSL R9 0317, a genome-scale metabolic model of Listeria weihenstephanensis FSL R9 0317: 14 reactions and 2 genes.
The model file names no subsystems; reactions are grouped by the subsystem or pathway that their identifiers have in BiGG, VMH, KEGG or MetaCyc, so a group may be only a fragment of its pathway.

- D-Arabinose 5-phosphate + H2O + Phosphoenolpyruvate -> 3-Deoxy-D-manno-octulosonate 8-phosphate + Phosphate in the cytosol. 3-deoxy -D-manno-octulosonic -acid 8-phosphate synthase (EC 2.5.1.55), no gene assigned.
- H2O + 3-Deoxy-D-manno-octulosonate 8-phosphate -> 3-Deoxy-D-manno-2-octulosonate + Phosphate in the cytosol. 3-deoxy-manno-octulosonate-8-phosphatase (EC 3.1.3.45), no gene assigned.
- (R)-3-Hydroxytetradecanoyl-[acyl-carrier protein] + UDP-N-acetyl-D-glucosamine <-> Acyl carrier protein + UDP-3-O-(3-hydroxytetradecanoyl)-N-acetylglucosamine in the cytosol. UDP-N-acetylglucosamine acyltransferase (EC 2.3.1.129), encoded by WP_051492945.1.
- H2O + UDP-3-O-(3-hydroxytetradecanoyl)-N-acetylglucosamine -> Acetate + UDP-3-O-(3-hydroxytetradecanoyl)-D-glucosamine in the cytosol. UDP-3-O-acetylglucosamine deacetylase (EC 3.5.1.108), no gene assigned.
- (R)-3-Hydroxytetradecanoyl-[acyl-carrier protein] + UDP-3-O-(3-hydroxytetradecanoyl)-D-glucosamine -> Acyl carrier protein + H+ + UDP-2,3-bis(3-hydroxytetradecanoyl)glucosamine in the cytosol. UDP-3-O-(3-hydroxymyristoyl)glucosamine acyltransferase (EC 2.3.1.191), no gene assigned.
- 2,3-Bis(3-hydroxytetradecanoyl)-beta-D-glucosaminyl 1-phosphate + UDP-2,3-bis(3-hydroxytetradecanoyl)glucosamine -> H+ + Lipid A Disaccharide + UDP in the cytosol. Lipid A disaccaride synthase (EC 2.4.1.182), no gene assigned.
- ATP + Lipid A Disaccharide -> ADP + H+ + 2,3,2'3'-Tetrakis(beta-hydroxymyristoyl)-D-glucosaminyl-1,6-beta-D-glucosamine 1,4'-bisphosphate in the cytosol. Tetraacyldisaccharide 4'kinase (EC 2.7.1.130), no gene assigned.
- CMP-3-deoxy-D-manno-octulosonate + 2,3,2'3'-Tetrakis(beta-hydroxymyristoyl)-D-glucosaminyl-1,6-beta-D-glucosamine 1,4'-bisphosphate -> CMP + H+ + KDO-lipid IV(A) in the cytosol. 3-deoxy-D-manno-octulosonic acid transferase (EC 2.4.99.12), no gene assigned.
- CMP-3-deoxy-D-manno-octulosonate + KDO-lipid IV(A) -> CMP + H+ + KDO(2)-lipid IV(A) in the cytosol. 3-deoxy-D-manno-octulosonic acid transferase (EC 2.4.99.13), no gene assigned.
- Cis-hexadec-9-enoyl-[acyl-carrier protein] (n-C16:1) + KDO(2)-lipid IV(A) -> Acyl carrier protein + KDO(2)-lipid IV(A) with palmitoleoyl in the cytosol. Endotoxin Synthesis (palmitoleoyl ACP), no gene assigned.
- KDO(2)-lipid IV(A) with palmitoleoyl + Myristoyl-ACP (n-C14:0ACP) -> Acyl carrier protein + Cold adapted KDO(2)-lipid (A) in the cytosol. Endotoxin Synthesis (myristoyl transferase), no gene assigned.
- ATP [cytosol] + H2O [cytosol] + Cold adapted KDO(2)-lipid (A) [cytosol] -> ADP [cytosol] + H+ [cytosol] + Phosphate [cytosol] + Cold adapted KDO(2)-lipid (A) [periplasm]. Lipid (cold) A transport via ABC system (periplasm), encoded by WP_036058449.1.
- Cold adapted KDO(2)-lipid (A) [periplasm] -> Cold adapted KDO(2)-lipid (A) [extracellular space]. Cold lipid A transport via vector (periplasm to extracellular), no gene assigned.
- H2O + UDP-2,3-bis(3-hydroxytetradecanoyl)glucosamine -> 2 H+ + 2,3-Bis(3-hydroxytetradecanoyl)-beta-D-glucosaminyl 1-phosphate + UMP in the cytosol. UDP-sugar hydrolase (EC 3.6.1.54), no gene assigned.

Subsystem: Lipopolysaccharide Biosynthesis / Recycling